L-leucine degradation in Theropithecus gelada

Class: Amino-acid degradation. Proteins placed by automatic annotation (unreviewed entries).

Sub-pathway: (S)-3-hydroxy-3-methylglutaryl-CoA from 3-isovaleryl-CoA
Step 1 of 3: isovaleryl-CoA dehydrogenase (EC 1.3.8.4); short-chain acyl-CoA dehydrogenase (EC 1.3.8.1). Genes: ENSTGEG00000000941.1 (A0A8D2E4N9)
  3-methylbutanoyl-CoA + oxidized [electron-transfer flavoprotein] + H(+) = 3-methylbut-2-enoyl-CoA + reduced [electron-transfer flavoprotein] [RHEA:12276]
  pentanoyl-CoA + oxidized [electron-transfer flavoprotein] + H(+) = (2E)-pentenoyl-CoA + reduced [electron-transfer flavoprotein] [RHEA:43456]
  butanoyl-CoA + oxidized [electron-transfer flavoprotein] + H(+) = (2E)-butenoyl-CoA + reduced [electron-transfer flavoprotein] [RHEA:24004]
  hexanoyl-CoA + oxidized [electron-transfer flavoprotein] + H(+) = (2E)-hexenoyl-CoA + reduced [electron-transfer flavoprotein] [RHEA:43464]
Step 1 of 3: isovaleryl-CoA dehydrogenase (EC 1.3.8.4); short-chain acyl-CoA dehydrogenase (EC 1.3.8.1). Genes: ENSTGEG00000000941.1 (A0A8D2E534)
  3-methylbutanoyl-CoA + oxidized [electron-transfer flavoprotein] + H(+) = 3-methylbut-2-enoyl-CoA + reduced [electron-transfer flavoprotein] [RHEA:12276]
  pentanoyl-CoA + oxidized [electron-transfer flavoprotein] + H(+) = (2E)-pentenoyl-CoA + reduced [electron-transfer flavoprotein] [RHEA:43456]
  hexanoyl-CoA + oxidized [electron-transfer flavoprotein] + H(+) = (2E)-hexenoyl-CoA + reduced [electron-transfer flavoprotein] [RHEA:43464]
  butanoyl-CoA + oxidized [electron-transfer flavoprotein] + H(+) = (2E)-butenoyl-CoA + reduced [electron-transfer flavoprotein] [RHEA:24004]
Step 2 of 3: methylcrotonoyl-CoA carboxylase (EC 6.4.1.4). Genes: MCCC2 (A0A8D2FS69)
  3-methylbut-2-enoyl-CoA + hydrogencarbonate + ATP = 3-methyl-(2E)-glutaconyl-CoA + ADP + phosphate + H(+) [RHEA:13589]
